Adenosylcobalamin biosynthesis in Pseudodesulfovibrio alkaliphilus

Class: Cofactor biosynthesis. Proteins placed by automatic annotation (unreviewed entries).

Sub-pathway: cob(II)yrinate a,c-diamide from sirohydrochlorin (anaerobic route)
Step 6 of 10: cobalt-precorrin-5B (C(1))-methyltransferase (EC 2.1.1.195). Genes: cbiD (GKC30_08710, A0A7K1KNQ6)
  Co-precorrin-5B + S-adenosyl-L-methionine = Co-precorrin-6A + S-adenosyl-L-homocysteine [RHEA:26285]
Step 10 of 10: cobyrinate a,c-diamide synthase (glutamine-hydrolyzing) (EC 6.3.5.11). Genes: cbiA (GKC30_08640, A0A7K1KNN5), cbiA (GKC30_09310, A0A7K1KPM0)
  cob(II)yrinate + 2 L-glutamine + 2 ATP + 2 H2O = cob(II)yrinate a,c diamide + 2 L-glutamate + 2 ADP + 2 phosphate + 2 H(+) [RHEA:26289]

Sub-pathway: adenosylcobalamin from cob(II)yrinate a,c-diamide
Step 5 of 7: adenosylcobinamide-phosphate guanylyltransferase (EC 2.7.7.62); adenosylcobinamide kinase (EC 2.7.1.156). Genes: GKC30_09920 (A0A7K1KPN6)
  adenosylcob(III)inamide phosphate + GTP + H(+) = adenosylcob(III)inamide-GDP + diphosphate [RHEA:22712]
  adenosylcob(III)inamide + ATP = adenosylcob(III)inamide phosphate + ADP + H(+) [RHEA:15769]
  adenosylcob(III)inamide + GTP = adenosylcob(III)inamide phosphate + GDP + H(+) [RHEA:15765]
Step 7 of 7: adenosylcobinamide-GDP ribazoletransferase (EC 2.7.8.26). Genes: cobS (GKC30_09155, A0A7K1KPA1)
  alpha-ribazole 5'-phosphate + adenosylcob(III)inamide-GDP = adenosylcob(III)alamin 5'-phosphate + GMP + H(+) [RHEA:23560]
  alpha-ribazole + adenosylcob(III)inamide-GDP = adenosylcob(III)alamin + GMP + H(+) [RHEA:16049]

Not placed at a step:
Member: threonine-phosphate decarboxylase (EC 4.1.1.81). Genes: cobQ (GKC30_03230, A0A7K1KKN4)
  O-phospho-L-threonine + H(+) = (R)-1-aminopropan-2-yl phosphate + CO2 [RHEA:11492]
Other members. Genes: cobI (GKC30_01090, A0A7K1KK08), cobM (GKC30_02955, A0A7K1KKM0), cbiE (GKC30_03320, A0A7K1KKU1), cobJ (GKC30_08745, A0A7K1KNY6), cobD (GKC30_11285, A0A7K1KQ54), GKC30_13865 (A0A7K1KRJ7)
